A KEGG organism pathway
Organism: Hermetia illucens (black soldier fly) (Eukaryotes > Animals > Insects > Diptera)
Derived from the reference map by orthology, which does not show that the pathway is active here.

Reactions:
* Nicotinate D-ribonucleotide <=> Deamino-NAD+. ATP + Nicotinate D-ribonucleotide <=> Diphosphate + Deamino-NAD+ (R03005, EC 2.7.7.1, 2.7.7.18). Catalysed by nicotinamide mononucleotide adenylyltransferase: Nmnat (119653043).
* Deamino-NAD+ => NAD+. ATP + Deamino-NAD+ + L-Glutamine + H2O <=> AMP + Diphosphate + NAD+ + L-Glutamate (R00257, EC 6.3.5.1). Catalysed by NAD+ synthase (glutamine-hydrolysing): Nadsyn (119656544).
* Nicotinate D-ribonucleotide <=> Nicotinate. Nicotinate D-ribonucleotide + Diphosphate + ADP + Orthophosphate <=> Nicotinate + 5-Phospho-alpha-D-ribose 1-diphosphate + ATP + H2O + H+ (R01724, EC 6.3.4.21). Catalysed by nicotinate phosphoribosyltransferase: Naprt (119656378).
* Nicotinate D-ribonucleotide => Nicotinate D-ribonucleoside. Nicotinate D-ribonucleotide + H2O <=> Nicotinate D-ribonucleoside + Orthophosphate (R03346, EC 3.1.3.5). Catalysed by 5'-nucleotidase: 119655631, Nt5b (119657273); 5'-nucleotidase: 119653681, 119655539.
* Nicotinate D-ribonucleoside <=> Nicotinate. Nicotinate D-ribonucleoside + Orthophosphate <=> Nicotinate + alpha-D-Ribose 1-phosphate + H+ (R02295, EC 2.4.2.1). Catalysed by purine-nucleoside phosphorylase: 119647662.
* NAD+ => Nicotinamide. NAD+ + H2O <=> Nicotinamide + ADP-ribose (R00102, EC 3.2.2.6). Catalysed by NAD(+) hydrolase SARM1: Sarm (119649008).
* Nicotinamide D-ribonucleotide <=> NAD+. ATP + Nicotinamide D-ribonucleotide <=> Diphosphate + NAD+ (R00137, EC 2.7.7.1, 2.7.7.18). Catalysed by nicotinamide mononucleotide adenylyltransferase: Nmnat.
* NAD+ => NADP+. ATP + NAD+ <=> ADP + NADP+ (R00104, EC 2.7.1.23). Catalysed by NAD+ kinase: Nadk2 (119647142), 119653731.
* NAD+ => Nicotinamide. NAD+ + Histone N6-acetyl-L-lysine + H2O <=> Nicotinamide + Histone-L-lysine + O-Acetyl-ADP-ribose + H+ (R10633, EC 2.3.1.286). Catalysed by NAD-dependent protein deacetylase sirtuin 1: 119658333; NAD-dependent protein deacetylase sirtuin 2: Sirt2 (119650864); NAD-dependent protein deacetylase/lipoamidase sirtuin 4: Sirt4 (119655605); NAD-dependent protein deacetylase sirtuin 6: Sirt6 (119656298).
* NAD+ => Nicotinamide. NAD+ + Protein N6-acetyl-L-lysine + H2O <=> Nicotinamide + Protein lysine + O-Acetyl-ADP-ribose + H+ (R10634, EC 2.3.1.286). Catalysed by NAD-dependent protein deacetylase sirtuin 1: 119658333; NAD-dependent protein deacetylase sirtuin 2: Sirt2; NAD-dependent protein deacetylase/lipoamidase sirtuin 4: Sirt4; NAD-dependent protein deacetylase sirtuin 6: Sirt6.
* NAD+ <=> NADP+. NADPH + NAD+ + H+ <=> NADP+ + NADH + H+ (R13176, EC 7.1.1.1). Catalysed by proton-translocating NAD(P)+ transhydrogenase: 119653120.
* Nicotinamide D-ribonucleotide => Nicotinamide-beta-riboside. Nicotinamide D-ribonucleotide + H2O <=> Nicotinamide-beta-riboside + Orthophosphate (R02323, EC 3.1.3.5). Catalysed by 5'-nucleotidase: 119655631, Nt5b; 5'-nucleotidase: 119653681, 119655539.
* Nicotinamide-beta-riboside <=> Nicotinamide. Nicotinamide-beta-riboside + Orthophosphate <=> Nicotinamide + alpha-D-Ribose 1-phosphate (R02294, EC 2.4.2.1). Catalysed by purine-nucleoside phosphorylase: 119647662.

The pathway described above: Nicotinate and nicotinamide metabolism - Hermetia illucens (black soldier fly)
KEGG pathway his00760
Class: Metabolism > Metabolism of cofactors and vitamins
